Propanoyl-CoA degradation in Varanus komodoensis

Class: Metabolic intermediate metabolism. Proteins placed by automatic annotation (unreviewed entries).

Sub-pathway: succinyl-CoA from propanoyl-CoA
Step 1 of 3: propionyl-CoA carboxylase (EC 6.4.1.3). Genes: PCCA (A0A8D2L580)
  propanoyl-CoA + hydrogencarbonate + ATP = (S)-methylmalonyl-CoA + ADP + phosphate + H(+) [RHEA:23720]
  butanoyl-CoA + hydrogencarbonate + ATP = (2S)-ethylmalonyl-CoA + ADP + phosphate + H(+) [RHEA:59520]
